Glucan Metabolism in Anaerocolumna jejuensis DSM 15929
Subsystem of EMBL GEMs Anaerocolumna jejuensis DSM 15929, a genome-scale metabolic model of Anaerocolumna jejuensis DSM 15929. It holds 5 reactions and 4 genes.
The model file names no subsystems; reactions are grouped by the subsystem or pathway that their identifiers have in BiGG, VMH, KEGG or MetaCyc, so a group may be only a fragment of its pathway.

1. Glucan hydrolysis by beta-1,4- and beta-1,3 glucosidase (GLS)
   3 H2O + Beta-1,3/1,4-glucan (Barley, n=4, Glc beta1->3,4 Glc) → 4 D-Glucose  (cytosol)
   Genes: WP_073277888.1 or WP_073278501.1 or WP_084124826.1

2. Glucan hydrolysis by beta-1,4- and beta-1,3 glucosidase (GLS2)
   5 H2O + Beta-1,3/1,4-glucan (Barley, n=6, Glc beta1->3,4 Glc) → 6 D-Glucose  (cytosol)
   Genes: WP_073277888.1 or WP_073278501.1 or WP_084124826.1

3. Glucan hydrolysis by beta-1,4- and beta-1,3 glucosidase (GLS2e)
   249 H2O + Beta-1,3/1,4-glucan (Barley, n=1500, Glc beta1->3,4 Glc) → 250 Beta-1,3/1,4-glucan (Barley, n=6, Glc beta1->3,4 Glc)  (extracellular space)
   Genes: WP_073276563.1

4. Glucan hydrolysis by beta-1,4- and beta-1,3 glucosidase (GLS3e)
   309 H2O + Beta-1,3/1,4-glucan (Barley, n=1500, Glc beta1->3,4 Glc) → 180 Beta-1,3/1,4-glucan (Barley, n=4, Glc beta1->3,4 Glc) + 130 Beta-1,3/1,4-glucan (Barley, n=6, Glc beta1->3,4 Glc)  (extracellular space)
   Genes: WP_073276563.1

5. Glucan hydrolysis by beta-1,4- and beta-1,3 glucosidase (GLSe)
   374 H2O + Beta-1,3/1,4-glucan (Barley, n=1500, Glc beta1->3,4 Glc) → 375 Beta-1,3/1,4-glucan (Barley, n=4, Glc beta1->3,4 Glc)  (extracellular space)
   Genes: WP_073276563.1

Genes: WP_073277888.1, WP_073278501.1, WP_084124826.1, WP_073276563.1